One subsystem of EMBL GEMs Planobispora rosea ATCC 53733, a genome-scale metabolic model of Planobispora rosea ATCC 53733: 4 reactions and 5 genes.
The model file names no subsystems; reactions are grouped by the subsystem or pathway that their identifiers have in BiGG, VMH, KEGG or MetaCyc, so a group may be only a fragment of its pathway.

1. D Fructose 1 phosphate D glyceraldehyde 3 phosphate lyase, EC 4.1.2.13
   D-Fructose 1-phosphate <=> Dihydroxyacetone phosphate + D-Glyceraldehyde  (cytosol)
   Genes: WP_068921230.1

2. Mannose 1 phosphate guanylyltransferase, EC 2.7.7.13
   GTP + H+ + D-Mannose 1-phosphate => GDP-D-mannose + Diphosphate  (cytosol)
   Genes: WP_068923478.1 or WP_068929106.1 or WP_084779583.1

3. L-rhamnose transport via proton symport
   H+ [extracellular space] + L-Rhamnose [extracellular space] => H+ [cytosol] + L-Rhamnose [cytosol]

4. D sorbitol dehydrogenase  D fructose producing, EC 1.1.1.15
   NAD+ + D-Sorbitol => D-Fructose + H+ + NADH  (cytosol)
   Genes: WP_068924162.1

Subsystem: Fructose and mannose metabolism